Malonyl-CoA biosynthesis in Shinella fusca

Class: Lipid metabolism. Proteins placed by automatic annotation (unreviewed entries).

Sub-pathway: malonyl-CoA from acetyl-CoA
Step 1 of 1: biotin carboxylase (EC 6.3.4.14). Genes: HNQ66_003515 (A0A7W8DVY7)
  N(6)-biotinyl-L-lysyl-[protein] + hydrogencarbonate + ATP = N(6)-carboxybiotinyl-L-lysyl-[protein] + ADP + phosphate + H(+) [RHEA:13501]
Step 1 of 1: acetyl-CoA carboxytransferase (EC 2.1.3.15). Genes: accD (HNQ66_003681, A0A7W7YXP7), accA (HNQ66_003876, A0A7W8DX17)
  N(6)-carboxybiotinyl-L-lysyl-[protein] + acetyl-CoA = N(6)-biotinyl-L-lysyl-[protein] + malonyl-CoA [RHEA:54728]
